7-cyano-7-deazaguanine biosynthesis in Anaerospora hongkongensis

Class: Purine metabolism. Proteins placed by automatic annotation (unreviewed entries).

Member: 7-cyano-7-deazaguanine synthase (EC 6.3.4.20). Genes: queC (EV210_104146, A0A4R1Q1I3)
  7-carboxy-7-carbaguanine + NH4(+) + 2 ATP = 7-cyano-7-carbaguanine + 2 AMP + 2 diphosphate + 2 H(+) [RHEA:27982]
